Organism: Paracoccus denitrificans PD1222. Proteins placed by automatic annotation (unreviewed entries).

Sub-pathway: glycolate from 2-phosphoglycolate
Step 1 of 1: phosphoglycolate phosphatase (EC 3.1.3.18). Genes: gph (Pden_4023, A1B995)
  2-phosphoglycolate + H2O = glycolate + phosphate [RHEA:14369]

Pathway: glycolate biosynthesis (organic acid metabolism) in Paracoccus denitrificans PD1222.
